Pathway: NOD-like receptor signaling pathway - Zootoca vivipara (common lizard)
KEGG pathway zvi04621
Organism: Zootoca vivipara (common lizard) (Eukaryotes > Animals > Reptiles > Squamata)
Projected from a reference pathway through KEGG orthologs, so not all of it need apply to this organism.
Class: Organismal Systems > Immune system

Specific families of pattern recognition receptors are responsible for detecting various pathogens and generating innate immune responses. The intracellular NOD-like receptor (NLR) family contains more than 20 members in mammals and plays a pivotal role in the recognition of intracellular ligands. NOD1 and NOD2, two prototypic NLRs, sense the cytosolic presence of the bacterial peptidoglycan fragments that escaped from endosomal compartments, driving the activation of NF-{kappa}B and MAPK, cytokine production and apoptosis. On the other hand, a different set of NLRs induces caspase-1 activation through the assembly of multiprotein complexes called inflammasomes. The activated of caspase-1 regulates maturation of the pro-inflammatory cytokines IL-1B, IL-18 and drives pyroptosis.

Interactions and regulation (reference wiring, genes placed by orthology):
- SUGT1 activates NOD1.
- NOD1 activates ATG16L1 and RIPK2/118087093 [RIPK2].
- ATG16L1 binds ATG5 and ATG12.
- ATG16L1 activates GABARAPL2 group (GABARAPL2, GABARAP, GABARAPL1, MAP1LC3C, MAP1LC3B, 118075911 [MAP1LC], 118078334 [MAP1LC], 118081519 [MAP1LC], 118097675 [MAP1LC]).
- ATG12 activates GABARAPL2 group.
- ATG5 binds ATG12.
- ATG5 activates GABARAPL2 group.
- RIPK2/118087093 [RIPK2] activates IKBKG.
- IKBKG binds CHUK/IKBKB.
- CHUK/IKBKB phosphorylates NFKBIA/NFKBIB.
- NFKBIA/NFKBIB dissociates from NFKB1/RELA.
- NFKB1/RELA activates IL1B/118086854 [IL1B], IL18, IL6, TNF, 118094983 [IL8], 118095131 [CXCL1_2_3], 118097270 [CCL5]/118097299 [CCL5] and LOC118091898/LOC118092162.
- RIPK2/118087093 [RIPK2] activates TAB1/TAB2/TAB3 and TRAF3.
- TRAF3 activates IKBKE.
- IKBKE binds TBK1 and TANK.
- IKBKE activates IRF3/IRF7 by phosphorylation.
- IRF3/IRF7 activates IFNK/118075236 [IFNA]/LOC118077107.
- TAB1/TAB2/TAB3 binds MAP3K7.
- MAP3K7 activates CHUK/IKBKB, MAPK1/MAPK3, MAPK9/MAPK10/MAPK8 and MAPK14 group (MAPK14, MAPK13, MAPK11, MAPK12) by phosphorylation.
- MAPK1/MAPK3 activates JUN by phosphorylation.
- JUN activates IL1B/118086854 [IL1B], IL18, IL6, TNF, 118094983 [IL8], 118095131 [CXCL1_2_3], 118097270 [CCL5]/118097299 [CCL5] and LOC118091898/LOC118092162.
- MAPK14 group activates JUN by phosphorylation.
- MAPK9/MAPK10/MAPK8 activates JUN by phosphorylation.
- RBCK1/SHARPIN/RNF31 activates RIPK2/118087093 [RIPK2] by ubiquitination.
- XIAP activates RIPK2/118087093 [RIPK2] by ubiquitination.
- BIRC2 activates RIPK2/118087093 [RIPK2] by ubiquitination.
- TRIP6 activates RIPK2/118087093 [RIPK2].
- CARD9 activates RIPK2/118087093 [RIPK2].
- TRAF2 group (TRAF2, TRAF5, TRAF6, 118076102 [TRAF2], 118078499 [TRAF2]) activates RIPK2/118087093 [RIPK2].
- TNFAIP3/118077770 [TNFAIP3] activates RIPK2/118087093 [RIPK2].
- NLRX1 inhibits MAVS.
- MAVS activates TRAF3.
- ATP activates P2RX7.
- CTSB activates NLRP6.
- NLRP6 binds LOC118095381.
- LOC118095381 binds CASP4.
- BCL2 inhibits 118095528 [NLRP1].
- 118095528 [NLRP1] binds LOC118095381.
- LOC118095381 activates CASP4.
- BCL2L1 inhibits 118095528 [NLRP1].
- IRF9 binds STAT1/STAT2.
- Calcium cation activates CASR/GPRC6A.
- CASR/GPRC6A activates PLCB3 group (PLCB3, PLCB4, PLCB1, PLCB2).
- PLCB3 group activates D-myo-Inositol 1,4,5-trisphosphate.
- D-myo-Inositol 1,4,5-trisphosphate activates ITPR1/ITPR2/ITPR3.
- ITPR1/ITPR2/ITPR3 activates Calcium cation.
- Calcium cation activates NLRP6.
- RNASEL activates DHX33.
- DHX33 binds MAVS.
- MAVS activates NLRP6 by binding.
- MAVS binds MFN1/MFN2.
- NEK7 activates NLRP6.
- BRCC3/118090865 [BRCC3] activates NLRP6.
- GPSM3 inhibits NLRP6.
- PYDC1 inhibits LOC118095381.
- TLR4 activates TICAM1 and MYD88.
- TICAM1 activates IRF3/IRF7.
- MYD88 activates IRAK4.
- IRAK4 binds TRAF6.
- IRAK4 activates IKBKG.
- NFKBIA/NFKBIB activates NFKB1/RELA by dissociation.
- NFKB1/RELA activates NLRP6.
- TRAF6 binds IKBKG.
- IFNK/118075236 [IFNA]/LOC118077107 activates IFNAR1 group (IFNAR1, IFNAR2, 118078074 [IFNAR2], 118085774 [IFNAR2]).
- IFNAR1 group activates JAK1 and TYK2.
- JAK1 binds TYK2.
- JAK1 activates STAT1/STAT2.
- NAMPT activates CYBB.
- CYBB binds CYBA.
- L-Homocysteine activates CYBB.
- RIPK1/RIPK3 activates DNM1L/118075203 [DNM1L].
- TXNIP binds 118097672 [TXN].
- TXNIP activates NLRP6.
- SUGT1 activates NLRP6.
- SUGT1 binds HSP90AA1/HSP90AB1.
- HSP90AA1/HSP90AB1 binds NLRP6.
- Nitric oxide inhibits NLRP6.
- 118088859 [NLRP12] binds LOC118095381.
- CASP4 activates IL1B/118086854 [IL1B] and IL18.
- 118088859 [NLRP12] inhibits NFKB1/RELA.
- RHOA/118097793 [RHOA] activates PKN1/PKN2.
- STING1 activates TBK1.
- TBK1 activates IRF3/IRF7 and NFKB1/RELA.
- NFKB1/RELA activates IFNK/118075236 [IFNA]/LOC118077107.

Genes:
- RNASEL (118088358): ribonuclease L [K01165]
- CTSB (118082979): cathepsin B [K01363; EC 3.4.22.1]
- CASP4 (118097339): caspase-4 isoform X1 [K01370; EC 3.4.22.36]
- BCL2 (118090513): apoptosis regulator Bcl-2 isoform X1 [K02161]
- FADD (118085907): FAS-associated death domain protein [K02373]
- NFKB1 (118083370): nuclear factor NF-kappa-B p105 subunit [K02580]
- NFKBIB (118087433): NF-kappa-B inhibitor beta [K02581]
- RIPK1 (118090528): receptor-interacting serine/threonine-protein kinase 1 isoform X1 [K02861; EC 2.7.11.1]
- TNF (118076151): tumor necrosis factor [K03156]
- 118076102: TNF receptor-associated factor 1-like [K03173; EC 2.3.2.27]
- TRAF2 (118077655): TNF receptor-associated factor 2-like [K03173; EC 2.3.2.27]
- 118078499: TNF receptor-associated factor 2-like isoform X1 [K03173; EC 2.3.2.27]
- TRAF3 (118080386): TNF receptor-associated factor 3 [K03174]
- TRAF6 (118089981): TNF receptor-associated factor 6 [K03175; EC 2.3.2.27]
- PANX1 (118084750): pannexin-1 [K03443]
- NAMPT (118091221): nicotinamide phosphoribosyltransferase [K03462; EC 2.4.2.12]
- 118097672: thioredoxin [K03671]
- HSP90AA1 (118080471): heat shock protein HSP 90-alpha [K04079]
- HSP90AB1 (118081768): heat shock protein HSP 90-beta [K04079]
- MAPK1 (118075832): mitogen-activated protein kinase 1 [K04371; EC 2.7.11.24]
- MAPK3 (118094794): mitogen-activated protein kinase 3 [K04371; EC 2.7.11.24]
- TAB1 (118090907): TGF-beta-activated kinase 1 and MAP3K7-binding protein 1 isoform X1 [K04403]
- TAB2 (118082025): TGF-beta-activated kinase 1 and MAP3K7-binding protein 2 isoform X1 [K04404]
- MAP3K7 (118082247): mitogen-activated protein kinase kinase kinase 7 [K04427; EC 2.7.11.25]
- MAPK9 (118080395): mitogen-activated protein kinase 9 isoform X1 [K04440; EC 2.7.11.24]
- MAPK10 (118084127): mitogen-activated protein kinase 10 [K04440; EC 2.7.11.24]
- MAPK8 (118096231): mitogen-activated protein kinase 8 isoform X1 [K04440; EC 2.7.11.24]
- MAPK14 (118088107): mitogen-activated protein kinase 14 isoform X1 [K04441; EC 2.7.11.24]
- MAPK13 (118088847): mitogen-activated protein kinase 13 isoform X1 [K04441; EC 2.7.11.24]
- MAPK11 (118090805): mitogen-activated protein kinase 11 isoform X1 [K04441; EC 2.7.11.24]
- MAPK12 (118091073): mitogen-activated protein kinase 12 isoform X1 [K04441; EC 2.7.11.24]
- JUN (118089100): transcription factor AP-1 [K04448]
- CHUK (118096210): inhibitor of nuclear factor kappa-B kinase subunit alpha [K04467; EC 2.7.11.10]
- RHOA (118080560): transforming protein RhoA [K04513]
- 118097793: transforming protein RhoA-like [K04513]
- 118086854: interleukin 1 beta [K04519]
- IL1B (118087328): interleukin-1 beta [K04519]
- BCL2L1 (118088130): bcl-2-like protein 1 isoform X1 [K04570]
- CASR (118097843): extracellular calcium-sensing receptor [K04612]
- GPRC6A (118082923): G-protein coupled receptor family C group 6 member A [K04622]
- IRF9 (118095209): interferon regulatory factor 9 [K04693]
- XIAP (118084167): E3 ubiquitin-protein ligase XIAP [K04725; EC 2.3.2.27]
- MYD88 (118092232): myeloid differentiation primary response protein MyD88 [K04729]
- IRAK4 (118091266): interleukin-1 receptor-associated kinase 4 isoform X1 [K04733; EC 2.7.11.1]
- NFKBIA (118082229): NF-kappa-B inhibitor alpha [K04734]
- RELA (118075687): transcription factor p65 [K04735]
- ITPR1 (118080803): inositol 1,4,5-trisphosphate receptor type 1 isoform X1 [K04958]
- ITPR2 (118091007): inositol 1,4,5-trisphosphate receptor type 2 isoform X1 [K04959]
- ITPR3 (118089408): inositol 1,4,5-trisphosphate receptor type 3 isoform X1 [K04960]
- 118096916: transient receptor potential cation channel subfamily V member 2-like isoform X1 [K04971]
- 118096917: transient receptor potential cation channel subfamily V member 2-like [K04971]
- TRPM2 (118093380): transient receptor potential cation channel subfamily M member 2 [K04977; EC 3.6.1.13]
- TRPM7 (118092703): transient receptor potential cation channel subfamily M member 7 isoform X1 [K04982; EC 2.7.11.1]
- IFNAR1 (118084974): interferon alpha/beta receptor 1 [K05130]
- 118078074: interferon receptor 2 [K05131]
- IFNAR2 (118085357): interferon receptor 2 [K05131]
- 118085774: interferon receptor 2 [K05131]
- P2RX7 (118075713): P2X purinoceptor 7 isoform X1 [K05220]
- IL6 (118092352): interleukin-6 [K05405]
- TBK1 (118091139): serine\/threonine-protein kinase TBK1 isoform X1 [K05410; EC 2.7.11.10]
- IRF3 (118095336): interferon regulatory factor 3 [K05411]
- 118075236: interferon alpha [K05414]
- IFNK (118075241): interferon kappa [K05414]
- LOC118077107 (118077107): interferon alpha [K05414]
- IL18 (118097076): interleukin 18 [K05482]
- 118095131: C-X-C motif chemokine 1/2/3 [K05505]
- TICAM1 (118086905): TIR domain-containing adapter molecule 1 [K05842]
- PLCB3 (118075670): 1-phosphatidylinositol 4,5-bisphosphate phosphodiesterase beta-3 isoform X1 [K05858; EC 3.1.4.11]
- PLCB4 (118082496): 1-phosphatidylinositol 4,5-bisphosphate phosphodiesterase beta-4 isoform X1 [K05858; EC 3.1.4.11]
- PLCB1 (118082497): 1-phosphatidylinositol 4,5-bisphosphate phosphodiesterase beta-1 isoform X1 [K05858; EC 3.1.4.11]
- PLCB2 (118083058): 1-phosphatidylinositol 4,5-bisphosphate phosphodiesterase beta-2 isoform X1 [K05858; EC 3.1.4.11]
- VDAC1 (118080354): voltage-dependent anion-selective channel protein 1 isoform X1 [K05862]
- MFN2 (118086311): mitofusin-2 [K06030; EC 3.6.5.-]
- PRKCD (118080644): protein kinase C delta type isoform X1 [K06068; EC 2.7.11.13]
- PKN1 (118079971): serine\/threonine-protein kinase N1 isoform X1 [K06071; EC 2.7.11.13]
- YWHAE (118096730): 14-3-3 protein epsilon isoform X1 [K06630]
- IKBKB (118085966): inhibitor of nuclear factor kappa-B kinase subunit beta isoform X1 [K07209; EC 2.7.11.10]
- IKBKG (118078861): NF-kappa-B essential modulator isoform X1 [K07210]
- IKBKE (118088913): inhibitor of nuclear factor kappa-B kinase subunit epsilon isoform X1 [K07211; EC 2.7.11.10]
- CYBA (118087855): cytochrome b-245, alpha polypeptide [K08009]
- ATG12 (118076763): ubiquitin-like protein ATG12 [K08336]
- ATG5 (118082218): autophagy protein 5 [K08339]
- GABARAPL2 (118086242): gamma-aminobutyric acid receptor-associated protein-like 2 [K08341]
- GABARAP (118095335): gamma-aminobutyric acid receptor-associated protein [K08341]
- GABARAPL1 (118097888): gamma-aminobutyric acid receptor-associated protein-like 1 [K08341]
- NOD1 (118091807): nucleotide-binding oligomerization domain-containing protein 1 [K08727]
- 118087093: receptor-interacting serine\/threonine-protein kinase 2-like [K08846; EC 2.7.11.1]
- RIPK2 (118089949): receptor-interacting serine\/threonine-protein kinase 2 isoform X1 [K08846; EC 2.7.11.1]
- RIPK3 (118078721): receptor-interacting serine/threonine-protein kinase 3 [K08847; EC 2.7.11.1]
- IRF7 (118088557): interferon regulatory factor 7 isoform X1 [K09447]
- TRAF5 (118083148): TNF receptor-associated factor 5 isoform X1 [K09849]
- 118094983: interleukin 8 [K10030]
- TLR4 (118083676): toll-like receptor 4 [K10160]
- 118075911: microtubule-associated proteins 1A/1B light chain 3C-like [K10435]
- 118078334: microtubule-associated proteins 1A/1B light chain 3C-like [K10435]
- 118081519: microtubule-associated proteins 1A/1B light chain 3A-like [K10435]
- MAP1LC3C (118082730): microtubule-associated proteins 1A/1B light chain 3C [K10435]
- MAP1LC3B (118086175): microtubule-associated proteins 1A/1B light chain 3B [K10435]
- 118097675: microtubule-associated proteins 1A/1B light chain 3C-like [K10435]
- RBCK1 (118088441): ranBP-type and C3HC4-type zinc finger-containing protein 1 [K10630; EC 2.3.2.31]
- SHARPIN (118089703): sharpin [K10630; EC 2.3.2.31]
- JAK1 (118088746): tyrosine-protein kinase JAK1 [K11217; EC 2.7.10.2]
- TYK2 (118097506): non-receptor tyrosine-protein kinase TYK2 isoform X1 [K11219; EC 2.7.10.2]
- STAT1 (118095191): signal transducer and activator of transcription 1-alpha/beta isoform X1 [K11220]
- STAT2 (118079505): signal transducer and activator of transcription 2 [K11221]
- 118077770: tumor necrosis factor alpha-induced protein 3-like [K11859; EC 3.4.19.12]
- TNFAIP3 (118082066): tumor necrosis factor alpha-induced protein 3 [K11859; EC 3.4.19.12]
- BRCC3 (118084063): lys-63-specific deubiquitinase BRCC36 [K11864; EC 3.4.19.-]
- 118090865: lys-63-specific deubiquitinase BRCC36-like [K11864; EC 3.4.19.-]
- RNF31 (118095161): E3 ubiquitin-protein ligase RNF31-like [K11974; EC 2.3.2.31]
- 118097270: C-C motif chemokine 5 [K12499]
- 118097299: C-C motif chemokine 5 [K12499]
- MAVS (118079069): mitochondrial antiviral-signaling protein [K12648]
- TANK (118093404): TRAF family member-associated NF-kappa-B activator [K12650]
- NLRX1 (118097165): NLR family member X1 [K12653]
- STING1 (118079382): stimulator of interferon genes protein [K12654]
- TRIP6 (118095819): thyroid receptor-interacting protein 6 [K12792]
- TAB3 (118084805): TAK1-binding protein 3 [K12793]
- CARD9 (118083675): caspase recruitment domain-containing protein 9 [K12794]
- SUGT1 (118077644): suppressor of G2 allele of SKP1 [K12795]
- ERBIN (118076705): erbb2-interacting protein [K12796]
- 118095528: uncharacterized protein LOC118095528 [K12798]
- LOC118095381 (118095381): apoptosis-associated speck-like protein containing a CARD [K12799]
- NLRP6 (118077475): NACHT, LRR and PYD domains-containing protein 6 [K12800]
- PYDC1 (118094374): pyrin domain-containing protein 1 [K12802]
- PSTPIP1 (118083613): proline-serine-threonine phosphatase interacting protein 1 [K12804]
- LOC118091898 (118091898): cathelicidin antimicrobial peptide [K13916]
- LOC118092162 (118092162): cathelicidin antimicrobial peptide [K13916]
- 118076011: 2'-5'-oligoadenylate synthase 1-like isoform X1 [K14216; EC 2.7.7.84]
- 118076012: 2'-5'-oligoadenylate synthase 1-like isoform X1 [K14216; EC 2.7.7.84]
- 118076188: 2'-5'-oligoadenylate synthase 1-like [K14216; EC 2.7.7.84]
- VDAC2 (118096309): voltage-dependent anion-selective channel protein 2 isoform X1 [K15040]
- VDAC3 (118085968): voltage-dependent anion-selective channel protein 3 [K15041]
- GPSM3 (118081013): G-protein signaling modulator 3 [K15838]
- BIRC2 (118084907): baculoviral IAP repeat-containing protein 2 isoform X1 [K16060]
- 118075203: dynamin-1-like protein [K17065; EC 3.6.5.5]
- DNM1L (118091485): dynamin-1-like protein isoform X1 [K17065; EC 3.6.5.5]
- DHX33 (118097037): ATP-dependent RNA helicase DHX33 [K17820; EC 5.6.2.6]
- ATG16L1 (118093733): autophagy-related protein 16-1 isoform X1 [K17890]
- MCU (118096112): calcium uniporter protein, mitochondrial isoform X1 [K20858]
- 118088859: NACHT, LRR and PYD domains-containing protein 12 [K20865]
- NEK7 (118088136): serine\/threonine-protein kinase Nek7 isoform X1 [K20876; EC 2.7.11.34]
- 118087049: guanylate-binding protein 1-like isoform X1 [K20899]
- 118087552: guanylate-binding protein 1-like [K20899]
- ANTXR2 (118083357): anthrax toxin receptor [K20909]
- ANTXR1 (118086671): anthrax toxin receptor [K20909]
- ANTXRL (118096416): anthrax toxin receptor [K20909]
- TXNIP (118076028): thioredoxin-interacting protein [K20910]
- TP53BP1 (118092657): tumor suppressor p53-binding protein 1 [K20915]
- MFN1 (118094095): mitofusin-1 [K21356; EC 3.6.5.-]
- CYBB (118084761): cytochrome b-245 heavy chain [K21421; EC 1.-.-.-]
- PKN2 (118088132): serine\/threonine-protein kinase N2 isoform X1 [K23691; EC 2.7.11.13]
